Bradyrhizobium symbiodeficiens 141S2
====================================

Carbohydrate-active enzymes of this genome, by CAZy family (locus or protein name [GenBank protein]).
Taxonomy ID: 1404367
Lineage: cellular organisms; Bacteria; Pseudomonadati; Pseudomonadota; Alphaproteobacteria; Hyphomicrobiales; Nitrobacteraceae; Bradyrhizobium
Glycoside Hydrolases (GH) in 45 proteins; GlycosylTransferases (GT) in 71 proteins; Carbohydrate Esterases (CE) in 7 proteins; Carbohydrate-Binding Modules (CBM) in 8 proteins

GH1
  HAU86_20660 [QIP02039.1]
  HAU86_19725 [QIP01878.1]
GH3
  HAU86_13270 (NagZ) [QIP00712.1]
  HAU86_32715 [QIP04266.1]
GH5
  HAU86_26160 [QIP03058.1]
GH10
  HAU86_02160 [QIO98691.1]
GH13
  HAU86_22350 (TreY) [QIP02348.1]
  HAU86_02360 [QIO98726.1]
  HAU86_27770 [QIP03353.1]
  HAU86_22330 (TreS) [QIP02344.1]
  HAU86_27765 [QIP03352.1]
  HAU86_22325 [QIP02343.1]
GH15
  HAU86_22315 [QIP02341.1]
GH16
  HAU86_32005 [QIP04707.1]
GH17
  HAU86_12825 [QIP00632.1]
GH17+GT2
  HAU86_12835 [QIP00633.1]
GH23
  HAU86_16605 [QIP01304.1]
  HAU86_13360 [QIP00728.1]
  HAU86_14645 [QIP04502.1]
  HAU86_05120 [QIO99220.1]
  HAU86_03380 [QIO98897.1]
  HAU86_14970 [QIP01015.1]
  HAU86_21790 [QIP02245.1]
GH39
  HAU86_03355 [QIO98892.1]
GH50
  HAU86_20655 (fragment) [QIP02038.1]
GH77
  HAU86_22320 (MalQ) [QIP02342.1]
GH102
  HAU86_28995 [QIP03583.1]
GH103
  HAU86_01185 [QIO98515.1]
  HAU86_09240 [QIO99978.1]
  HAU86_11515 [QIP00403.1]
  HAU86_03855 [QIO98983.1]
  HAU86_21945 [QIP02276.1]
  HAU86_13135 [QIP00686.1]
  HAU86_24230 [QIP04630.2]
GH130
  HAU86_14990 [QIP01018.1]
GH176
  HAU86_05355 [QIO99262.1]
GH186
  HAU86_04005 [QIO99012.1]
GHnc
  HAU86_03340 [QIO98889.1]
  HAU86_22745 [QIP02422.1]
  HAU86_25680 [QIP02967.2]
GT1
  HAU86_20435 [QIP04590.2]
GT2
  HAU86_00040 [QIO98299.1]
  HAU86_03230 [QIO98873.1]
  HAU86_03500 [QIO98916.1]
  HAU86_04000 (MdoH) [QIO99011.1]
  HAU86_17205 [QIP01413.1]
  HAU86_11905 [QIP00474.1]
  HAU86_11615 [QIP00423.1]
  HAU86_03510 [QIO98918.1]
  HAU86_16975 [QIP01369.1]
  HAU86_02745 [QIO98793.1]
  HAU86_18920 [QIP01735.1]
  HAU86_03930 [QIO98997.1]
  HAU86_00230 [QIO98336.1]
  HAU86_03225 [WWE91834.1]
  HAU86_18890 [QIP01730.1]
  HAU86_16210 [QIP01238.1]
  HAU86_32890 [WWE91853.1]
  HAU86_03860 [QIO98984.1]
  HAU86_23675 [QIP02595.1]
GT4
  HAU86_21695 [QIP02227.1]
  HAU86_03365 [QIO98894.1]
  HAU86_05345 [QIO99260.1]
  HAU86_03240 [QIO98875.1]
  HAU86_03350 [QIO98891.1]
  HAU86_02755 [QIO98795.1]
  HAU86_03410 [QIO98901.1]
  HAU86_18925 [QIP01736.1]
  HAU86_03360 [QIO98893.1]
  HAU86_07995 [QIO99754.1]
  HAU86_18600 [QIP01674.1]
  HAU86_19025 [QIP04563.1]
  HAU86_02365 (fragment) [QIO98727.1]
  HAU86_18475 [QIP01650.1]
  HAU86_14995 [QIP01019.1]
  HAU86_03320 [QIO98885.1]
  HAU86_14225 [QIP00887.2]
  HAU86_02740 (fragment) [QIO98792.2]
GT4+GT2
  HAU86_02815 [QIO98804.1]
GT5
  HAU86_05475 (GlgA) [QIO99285.1]
  HAU86_20820 [QIP02063.1]
  HAU86_10065 (GlgA) [QIP00129.1]
GT7
  HAU86_03025 [QIO98840.1]
GT9
  HAU86_18595 (WaaF) [QIP01673.1]
GT19
  HAU86_13640 (LpxB) [QIP04484.2]
GT20
  HAU86_30485 [QIP03857.1]
GT26
  HAU86_03515 [QIO98919.1]
  HAU86_32875 [WWE91856.1]
GT28
  HAU86_21505 (MurG) [QIP02192.1]
GT30
  HAU86_00295 [QIO98348.1]
GT32
  HAU86_29710 [QIP03712.1]
  HAU86_03020 [QIO98839.2]
GT35
  HAU86_31505 [QIP04042.1]
GT39
  HAU86_03710 (fragment) [QIO98956.1]
GT41
  HAU86_11965 [QIP00486.1]
  HAU86_11955 [QIP00484.1]
  HAU86_17140 [QIP01400.1]
  HAU86_11960 [QIP00485.1]
GT51
  HAU86_27725 [QIP03345.1]
  HAU86_11195 [QIP00342.1]
  HAU86_27555 (MtgA) [QIP03312.1]
  HAU86_07025 [QIO99573.1]
  HAU86_11890 (PbpC) [QIP00471.1]
GT119
  HAU86_21510 (FtsW) [QIP02193.1]
GT121
  HAU86_18580 [QIP01670.1]
  HAU86_19030 [QIP01755.1]
GTnc
  HAU86_06855 [QIO99544.1]
  HAU86_04205 [QIO99048.1]
  HAU86_18570 [QIP01668.1]
CE4
  HAU86_15165 [QIP01048.1]
  HAU86_01515 [QIP04331.2]
  HAU86_29360 [QIP03648.1]
  HAU86_15160 [QIP01047.1]
  HAU86_19650 (PuuE) [QIP01865.1]
  HAU86_10505 [QIP00210.1]
CE11
  HAU86_21470 [QIP02185.1]
CBM13
  HAU86_13635 [QIP00783.1]
CBM48+GH13
  HAU86_22340 (GlgX) [QIP02346.1]
  HAU86_10055 (GlgX) [QIP00127.1]
  HAU86_22335 (GlgB) [QIP02345.1]
  HAU86_10070 (TreZ) [QIP04447.2]
  HAU86_22345 (TreZ) [QIP02347.1]
CBM50
  HAU86_30300 [QIP03822.1]
CBM50+CBM50
  HAU86_13215 [QIP00702.1]